Organism: Mus musculus (translated from human by orthology)
Modification: phosphorylation
Evidence: text mining, prediction, high-throughput screens or automatic expansion of pathway diagrams; not curated as such by hand; the effect may be indirect

Proteins and sites reported downstream:
1. Gsk3b: Ser9 [REACH; PMID 22511750]
2. Stk38: Thr444 [REACH; PMID 12829239]

Upstream protein: S100b
Protein name: Protein S100-B